1-deoxy-D-xylulose 5-phosphate biosynthesis in Prunella vulgaris

Class: Metabolic intermediate biosynthesis. Proteins placed by automatic annotation (unreviewed entries).

Other members. Genes: DXS3 (A0A6B7L8T5), DXS1 (A0A6B7LAC9), DXS4 (A0A6B7LF24), DXS6 (A0A6B7LFC2), DXS5 (A0A6B7LIL0), DXS2 (A0A6B7LMW0)
